L-valine biosynthesis in Acetomicrobium thermoterrenum DSM 13490

Class: Amino-acid biosynthesis. Proteins placed by automatic annotation (unreviewed entries).

Sub-pathway: L-valine from pyruvate
Step 1 of 4: acetolactate synthase (EC 2.2.1.6). Genes: SAMN03080603_01408 (A0A1H3G8P8), SAMN03080603_01404 (A0A1H3G974)
  2 pyruvate + H(+) = (2S)-2-acetolactate + CO2 [RHEA:25249]
Step 2 of 4: ketol-acid reductoisomerase (NADP(+)) (EC 1.1.1.86); ketol-acid reductoisomerase [NAD(P)(+)] (EC 1.1.1.383). Genes: ilvC (SAMN03080603_01407, A0A1H3G8K1)
  (2R)-2,3-dihydroxy-3-methylbutanoate + NADP(+) = (2S)-2-acetolactate + NADPH + H(+) [RHEA:22068]
  (2R,3R)-2,3-dihydroxy-3-methylpentanoate + NADP(+) = (S)-2-ethyl-2-hydroxy-3-oxobutanoate + NADPH + H(+) [RHEA:13493]
Step 3 of 4: dihydroxy-acid dehydratase (EC 4.2.1.9). Genes: ilvD (SAMN03080603_00923, A0A1H3F792)
  (2R)-2,3-dihydroxy-3-methylbutanoate = 3-methyl-2-oxobutanoate + H2O [RHEA:24809]
  (2R,3R)-2,3-dihydroxy-3-methylpentanoate = (S)-3-methyl-2-oxopentanoate + H2O [RHEA:27694]
Step 4 of 4: branched-chain-amino-acid transaminase (EC 2.6.1.42). Genes: ilvE (SAMN03080603_01274, A0A1H3FXE4)
  L-valine + 2-oxoglutarate = 3-methyl-2-oxobutanoate + L-glutamate [RHEA:24813]
  L-leucine + 2-oxoglutarate = 4-methyl-2-oxopentanoate + L-glutamate [RHEA:18321]
  L-isoleucine + 2-oxoglutarate = (S)-3-methyl-2-oxopentanoate + L-glutamate [RHEA:24801]
